5-phospho-alpha-D-ribose 1-diphosphate biosynthesis in Oceanobacillus bengalensis

Class: Metabolic intermediate biosynthesis. Proteins placed by automatic annotation (unreviewed entries).

Sub-pathway: 5-phospho-alpha-D-ribose 1-diphosphate from D-ribose 5-phosphate (route I)
Step 1 of 1: ribose-phosphate diphosphokinase (EC 2.7.6.1). Genes: prs (D8M05_15240, A0A494YUF2)
  D-ribose 5-phosphate + ATP = 5-phospho-alpha-D-ribose 1-diphosphate + AMP + H(+) [RHEA:15609]

Not placed at a step:
Member: phosphopentomutase (EC 5.4.2.7). Genes: deoB (D8M05_08280, A0A494Z0N5), deoB (D8M05_04470, A0A494Z499)
  alpha-D-ribose 1-phosphate = D-ribose 5-phosphate [RHEA:18793]
  2-deoxy-alpha-D-ribose 1-phosphate = 2-deoxy-D-ribose 5-phosphate [RHEA:27658]
